Pathway: ABC transporters - Neobacillus nitrireducens OS1-33
KEGG pathway nnr02010
Organism: Neobacillus nitrireducens OS1-33 (Prokaryotes > Bacteria > Bacilli > Caryophanales)
The steps and any description are KEGG's general ones. This genome's genes are matched to them by orthology.
Only part of this genome's gene assignments is listed here.
Class: Environmental Information Processing > Membrane transport

The ATP-binding cassette (ABC) transporters form one of the largest known protein families, and are widespread in bacteria, archaea, and eukaryotes. They couple ATP hydrolysis to active transport of a wide variety of substrates such as ions, sugars, lipids, sterols, peptides, proteins, and drugs. The structure of a prokaryotic ABC transporter usually consists of three components; typically two integral membrane proteins each having six transmembrane segments, two peripheral proteins that bind and hydrolyze ATP, and a periplasmic (or lipoprotein) substrate-binding protein. Many of the genes for the three components form operons as in fact observed in many bacterial and archaeal genomes. On the other hand, in a typical eukaryotic ABC transporter, the membrane spanning protein and the ATP-binding protein are fused, forming a multi-domain protein with the membrane-spanning domain (MSD) and the nucleotide-binding domain (NBD).

Interactions and regulation (reference wiring, genes placed by orthology)
* Adenosine/Inosine/Uridine is linked to RCG22_07510 [nupA] (relation type not given).

Genes
* RCG22_07510: ABC transporter ATP-binding protein [K23537]
